A KEGG organism pathway
Organism: Alosa sapidissima (American shad) (Eukaryotes > Animals > Fishes > other Teleostei)
The steps and any description are KEGG's general ones. This genome's genes are matched to them by orthology.

Genes:
  pop1 (121721174): (RefSeq) ribonucleases P\/MRP protein subunit POP1 [K01164; EC 3.1.26.5]
  121708000: 5.8S ribosomal RNA [K01986]
  csnk2a2a (121681587): (RefSeq) casein kinase 2, alpha prime polypeptide a isoform X1 [K03097; EC 2.7.11.1]
  zgc:86598 (121695298): (RefSeq) STKc_CK2_alpha domain-containing protein isoform X1 [K03097; EC 2.7.11.1]
  121706387: casein kinase II subunit alpha [K03097; EC 2.7.11.1]
  csnk2a1 (121720605): (RefSeq) casein kinase II subunit alpha [K03097; EC 2.7.11.1]
  csnk2b (121695969): casein kinase II subunit beta [K03115]
  eif6 (121706438): translation initiation factor 6 [K03264]
  pop5 (121715340): (RefSeq) ribonuclease P\/MRP protein subunit POP5 [K03537; EC 3.1.26.5]
  pop4 (121681142): (RefSeq) ribonuclease P protein subunit p29 [K03538; EC 3.1.26.5]
  rpp30 (121700388): (RefSeq) ribonuclease P protein subunit p30 isoform X1 [K03539; EC 3.1.26.5]
  drosha (121687950): (RefSeq) ribonuclease 3 isoform X1 [K03685; EC 3.1.26.3]
  riok1 (121692872): (RefSeq) serine\/threonine-protein kinase RIO1 [K07178; EC 2.7.11.1]
  riok2 (121715917): (RefSeq) serine\/threonine-protein kinase RIO2 [K07179; EC 2.7.11.1]
  nmd3 (121684124): 60S ribosomal export protein NMD3 [K07562]
  rcl1 (121680427): RNA 3'-terminal phosphate cyclase-like protein [K11108]
  nhp2 (121698423): H/ACA ribonucleoprotein complex subunit 2 [K11129]
  dkc1 (121698599): H/ACA ribonucleoprotein complex subunit 4 [K11131; EC 5.4.99.-]
  nob1 (121681822): RNA-binding protein NOB1 [K11883]
  xrn1 (121713827): 5'-3' exoribonuclease 1 [K12618; EC 3.1.13.-]
  xrn2 (121711788): 5'-3' exoribonuclease 2 [K12619; EC 3.1.13.-]
  rexo2 (121696965): oligoribonuclease [K13288; EC 3.1.-.-]
  121682008: nuclear RNA export factor [K14284]
  nxf1b (121708838): nuclear RNA export factor [K14284]
  nxt2 (121695032): NTF2-related export protein 1/2 [K14285]
  xpo1b (121685783): exportin-1 [K14290]
  xpo1a (121718563): exportin-1 [K14290]
  121690541: small nucleolar RNA U3 [K14483]
  rpp38 (121719941): (RefSeq) ribonuclease P protein subunit p38 [K14523; EC 3.1.26.5]
  rpp25b (121681900): (RefSeq) ribonuclease P protein subunit p25b [K14525; EC 3.1.26.5]
  rpp25l (121720506): (RefSeq) ribonuclease P protein subunit p25-like protein [K14525; EC 3.1.26.5]
  rpp40 (121693317): (RefSeq) ribonuclease P protein subunit p40 [K14530; EC 3.1.26.5]
  efl1 (121681914): ribosome assembly protein 1 [K14536; EC 3.6.5.-]
  gnl2 (121720517): nuclear GTP-binding protein [K14537]
  gnl3 (121706577): nuclear GTP-binding protein [K14538]
  gnl3l (121707121): nuclear GTP-binding protein [K14538]
  lsg1 (121678177): large subunit GTPase 1 [K14539; EC 3.6.1.-]
  nol6 (121715834): U3 small nucleolar RNA-associated protein 22 [K14544]
  rrp7a (121705707): ribosomal RNA-processing protein 7 [K14545]
  wdr43 (121692915): U3 small nucleolar RNA-associated protein 5 [K14546]
  utp4 (121724043): U3 small nucleolar RNA-associated protein 4 [K14548]
  utp15 (121723605): U3 small nucleolar RNA-associated protein 15 [K14549]
  wdr75 (121703931): NET1-associated nuclear protein 1 (U3 small nucleolar RNA-associated protein 17) [K14552]
  utp18 (121705385): U3 small nucleolar RNA-associated protein 18 [K14553]
  wdr36 (121680515): U3 small nucleolar RNA-associated protein 21 [K14554]
  tbl3 (121706019): U3 small nucleolar RNA-associated protein 13 [K14555]
  wdr3 (121702295): U3 small nucleolar RNA-associated protein 12 [K14556]
  mphosph10 (121693875): U3 small nucleolar RNA-associated protein MPP10 [K14559]
  imp3 (121679097): U3 small nucleolar ribonucleoprotein protein IMP3 [K14560]
  imp4 (121715926): U3 small nucleolar ribonucleoprotein protein IMP4 [K14561]
  fbl (121721271): rRNA 2'-O-methyltransferase fibrillarin [K14563; EC 2.1.1.-]
  nop56 (121680771): nucleolar protein 56 [K14564]
  nop58 (121698704): nucleolar protein 58 [K14565]
  fcf1 (121692555): U3 small nucleolar RNA-associated protein 24 [K14566]
  si:dkey-251i10.3 (121708689): U3 small nucleolar RNA-associated protein 14 [K14567]
  emg1 (121721329): (RefSeq) ribosomal RNA small subunit methyltransferase NEP1 [K14568; EC 2.1.1.260]
  bms1 (121700359): ribosome biogenesis protein BMS1 [K14569]
  rexo1 (121678106): RNA exonuclease [K14570; EC 3.1.-.-]
  121718569: RNA exonuclease [K14570; EC 3.1.-.-]
  nvl (121685459): ribosome biogenesis ATPase [K14571]
  mdn1 (121710996): midasin [K14572]
  rbm28 (121723572): nucleolar protein 4 [K14573]
  sbds (121684245): ribosome maturation protein SDO1 [K14574]
  afg2a (121694621): ATPase family gene 2 protein homolog A [K14575]
  ak6 (121715883): (RefSeq) adenylate kinase isoenzyme 6 [K18532; EC 2.7.4.3]

Name of this pathway: Ribosome biogenesis in eukaryotes - Alosa sapidissima (American shad)
KEGG pathway asad03008
Class: Genetic Information Processing > Translation
